Pathway: Cornified envelope formation - Exaiptasia diaphana (Aiptasia)
KEGG pathway epa04382
Organism: Exaiptasia diaphana (Aiptasia) (Eukaryotes > Animals > other Eumetazoa > Cnidarians)
The steps and any description are KEGG's general ones. This genome's genes are matched to them by orthology.
Only part of this genome's gene assignments is listed here.
Class: Organismal Systems > Development and regeneration

Genes
110234734: serine palmitoyltransferase 1 [K00654; EC 2.3.1.50]
110235681: serine palmitoyltransferase 2 [K00654; EC 2.3.1.50]
110255067: ceramide glucosyltransferase-B [K00720; EC 2.4.1.80]
110253423: lysosomal acid glucosylceramidase [K01201; EC 3.2.1.45]
110253424: lysosomal acid glucosylceramidase [K01201; EC 3.2.1.45]
110248172: uncharacterized protein LOC110248172 [K01349; EC 3.4.21.75]
110232742: bleomycin hydrolase [K01372; EC 3.4.22.40]
110236742: histidine ammonia-lyase [K01745; EC 4.3.1.3]
110251134: serine/threonine-protein phosphatase 2A regulatory subunit A [K03456]
110238893: serine/threonine-protein phosphatase 2A 55 kDa regulatory subunit B beta isoform [K04354]
110243259: serine/threonine-protein phosphatase 2A catalytic subunit beta isoform [K04382; EC 3.1.3.16]
110248773: 3-ketodihydrosphingosine reductase [K04708; EC 1.1.1.102]
110253934: protein-glutamine gamma-glutamyltransferase K [K05619; EC 2.3.2.13]
110253956: protein-glutamine gamma-glutamyltransferase K [K05619; EC 2.3.2.13]
110253957: protein-glutamine gamma-glutamyltransferase K [K05619; EC 2.3.2.13]
110253978: protein-glutamine gamma-glutamyltransferase K [K05619; EC 2.3.2.13]
110237846: uncharacterized protein LOC110237846 [K05701]
110253637: laminin subunit alpha [K06240]
110242186: integrin alpha 6 [K06485]
110235470: CUB and peptidase domain-containing protein 2 [K08664; EC 3.4.21.-]
110238936: chymotrypsinogen A [K08664; EC 3.4.21.-]
110244059: prostasin [K08664; EC 3.4.21.-]
110246397: coagulation factor IX [K08664; EC 3.4.21.-]
110253354: prostasin [K08664; EC 3.4.21.-]
110254080: chymotrypsinogen A [K08664; EC 3.4.21.-]
110254081: chymotrypsinogen A [K08664; EC 3.4.21.-]
110251610: bifunctional epoxide hydrolase 2 [K08726; EC 3.3.2.10, 3.1.3.76]
110235301: long-chain fatty acid transport protein 4 isoform X1 [K08745; EC 6.2.1.-]
110238283: elongation of very long chain fatty acids protein 4 [K10249; EC 2.3.1.199]
110238284: elongation of very long chain fatty acids protein 4 isoform X1 [K10249; EC 2.3.1.199]
110247435: serine/threonine-protein phosphatase 2A regulatory subunit B'' subunit beta [K11583]
110232411: 1-acylglycerol-3-phosphate O-acyltransferase ABHD5 isoform X1 [K13699; EC 2.3.1.51]
110252569: uncharacterized protein LOC110252569 [K17108; EC 3.2.1.45]
110253615: non-lysosomal glucosylceramidase [K17108; EC 3.2.1.45]
110243627: kazrin [K28344]
